Organism: Deinococcus yavapaiensis KR-236. Proteins placed by automatic annotation (unreviewed entries).

Sub-pathway: CoA from (R)-pantothenate
Step 1 of 5: pantothenate kinase (EC 2.7.1.33). Genes: coaX (DES52_101329, A0A318SHB8)
  (R)-pantothenate + ATP = (R)-4'-phosphopantothenate + ADP + H(+) [RHEA:16373]
Step 3 of 5: phosphopantothenoylcysteine decarboxylase (EC 4.1.1.36); phosphopantothenate--cysteine ligase (CTP) (EC 6.3.2.5). Genes: coaBC (DES52_11567, A0A318S1E1)
  N-[(R)-4-phosphopantothenoyl]-L-cysteine + H(+) = (R)-4'-phosphopantetheine + CO2 [RHEA:16793]
  (R)-4'-phosphopantothenate + L-cysteine + CTP = N-[(R)-4-phosphopantothenoyl]-L-cysteine + CMP + diphosphate + H(+) [RHEA:19397]
Step 4 of 5: pantetheine-phosphate adenylyltransferase (EC 2.7.7.3). Genes: coaD (DES52_10542, A0A318S8F6)
  (R)-4'-phosphopantetheine + ATP + H(+) = 3'-dephospho-CoA + diphosphate [RHEA:19801]
Step 5 of 5: dephospho-CoA kinase (EC 2.7.1.24). Genes: coaE (DES52_10570, A0A318S6B4)
  3'-dephospho-CoA + ATP = ADP + CoA + H(+) [RHEA:18245]

Pathway: coenzyme A biosynthesis (cofactor biosynthesis) in Deinococcus yavapaiensis KR-236.
